Polyketide sugar unit biosynthesis - Hyphomicrobium sp. MC1
KEGG pathway hmc00523
Organism: Hyphomicrobium sp. MC1 (Prokaryotes > Bacteria > Alphaproteobacteria > Hyphomicrobium)
Derived from the reference map by orthology, which does not show that the pathway is active here.
Class: Metabolism > Metabolism of terpenoids and polyketides

dTDP-L-Rha biosynthesis, Glc-1P => dTDP-L-Rha (module M00793, complete in this genome)
Step 1: D-Glucose 1-phosphate => dTDP-glucose. dTTP + D-Glucose 1-phosphate <=> Diphosphate + dTDP-glucose (R02328, EC 2.7.7.24). Catalysed by glucose-1-phosphate thymidylyltransferase: rfbA (HYPMC_1812).
Step 2: dTDP-glucose => dTDP-4-oxo-6-deoxy-D-glucose. dTDP-glucose <=> dTDP-4-oxo-6-deoxy-D-glucose + H2O (R06513, EC 4.2.1.46). Catalysed by dTDP-glucose 4,6-dehydratase: rffG (HYPMC_1814).
Step 3: dTDP-4-oxo-6-deoxy-D-glucose <=> dTDP-4-dehydro-beta-L-rhamnose (R06514, EC 5.1.3.13). Catalysed by dTDP-4-dehydrorhamnose 3,5-epimerase: rfbC (HYPMC_1815), HYPMC_1816, rfbC (HYPMC_1825).
Step 4: dTDP-4-dehydro-beta-L-rhamnose => dTDP-L-rhamnose. dTDP-L-rhamnose + NADP+ <=> dTDP-4-dehydro-beta-L-rhamnose + NADPH + H+ (R02777, EC 1.1.1.133). Catalysed by dTDP-4-dehydrorhamnose reductase: rfbD (HYPMC_1813).

Modules complete in this genome
- dTDP-L-Rha biosynthesis, Glc-1P => dTDP-L-Rha (M00793)
